EMBL GEMs Rhodococcus jostii RHA1: Putative Transporters
Organism: Rhodococcus jostii RHA1
5 reactions and 1 gene.
The model file names no subsystems; reactions are grouped by the subsystem or pathway that their identifiers have in BiGG, VMH, KEGG or MetaCyc, so a group may be only a fragment of its pathway.

1. D-galactarte transport via proton symport, reversible
   D-Galactarate [extracellular space] + H+ [extracellular space] <=> D-Galactarate [cytosol] + H+ [cytosol]

2. D-glucarate transport via proton symport, reversible
   D-Glucarate [extracellular space] + H+ [extracellular space] <=> D-Glucarate [cytosol] + H+ [cytosol]

3. 3-hydroxycinnamic acid transport via proton symport, reversible
   3-hydroxycinnamic acid [extracellular space] + H+ [extracellular space] <=> 3-hydroxycinnamic acid [cytosol] + H+ [cytosol]
   Genes: WP_011597501.1

4. 3-(3-hydroxyphenyl)propionate transport via proton symport, reversible
   3-(3-hydroxy-phenyl)propionate [extracellular space] + H+ [extracellular space] <=> 3-(3-hydroxy-phenyl)propionate [cytosol] + H+ [cytosol]
   Genes: WP_011597501.1

5. 3-phenylpropionate transport via proton symport, reversible
   H+ [extracellular space] + Phenylpropanoate [extracellular space] <=> H+ [cytosol] + Phenylpropanoate [cytosol]